Type V secretion system in Tuwongella immobilis

Genome GCF_901538355.1 (Planctomycetota); 1 of 4 orthologous groups present.

- TamB, Autotransporter translocation and assembly protein TamB (COG2911): GMBLW1_RS21015 (WP_162659849.1, 1330 aa)
Not found in this genome: FhaC (COG2831), Hia (COG5295), EstA (COG5571)
